One subsystem of 16bestgem Undaria pinnatifida, a genome-scale metabolic model of Undaria pinnatifida: 3 reactions and 5 genes.

1. Urate:oxygen oxidoreductase
   urate + dioxygen + H2O => (S)-5-hydroxyisourate + hydrogen peroxide  (cytosol)
   Genes: (UNPIN2313CG0020 and UNPIN3304CG0010 and UNPIN0076CG0030) or (UNPIN0556CG0030)

2. 5-Hydroxyisourate amidohydrolase
   H2O + (S)-5-hydroxyisourate => (S)-2-oxo-4-hydroxy-4-carboxy-5-ureidoimidazoline + H+  (cytosol)
   Genes: UNPIN0754CG0050

3. rxn04456
   H+ + (S)-2-oxo-4-hydroxy-4-carboxy-5-ureidoimidazoline => (S)-(+)-allantoin + CO2  (cytosol)
   Genes: UNPIN0754CG0050

Genes: UNPIN0754CG0050, UNPIN2313CG0020, UNPIN3304CG0010, UNPIN0076CG0030, UNPIN0556CG0030

Subsystem: urate conversion to allantoin I